(S)-3-hydroxy-3-methylglutaryl-CoA degradation in Paraburkholderia ginsengisoli

Class: Metabolic intermediate metabolism. Proteins placed by automatic annotation (unreviewed entries).

Sub-pathway: acetoacetate from (S)-3-hydroxy-3-methylglutaryl-CoA
Step 1 of 1: hydroxymethylglutaryl-CoA lyase (EC 4.1.3.4). Genes: I6I06_10430 (A0A7T4N030)
  (3S)-3-hydroxy-3-methylglutaryl-CoA = acetoacetate + acetyl-CoA [RHEA:24404]
